Oxidative phosphorylation - Pullulanibacillus sp. KACC 23026
KEGG pathway puk00190
Organism: Pullulanibacillus sp. KACC 23026 (Prokaryotes > Bacteria > Bacilli > Pullulanibacillus)
Genes are placed on KEGG's reference pathway by orthology. The organism may not use every step.
Class: Metabolism > Energy metabolism

Reactions
- Succinate + Quinone => Fumarate + Hydroquinone. Quinone + Succinate <=> Hydroquinone + Fumarate (R02164, EC 1.3.5.1). Catalysed by succinate dehydrogenase flavoprotein subunit: sdhA (PU629_06155); succinate dehydrogenase iron-sulfur subunit: sdhB (PU629_06160); succinate dehydrogenase cytochrome b subunit: PU629_06150.

Other genes on the map
- PU629_05315: NAD(P)/FAD-dependent oxidoreductase [K03885; EC 1.6.5.9]
- PU629_12550: FAD-dependent oxidoreductase [K03885; EC 1.6.5.9]
- PU629_14450: ubiquinol-cytochrome c reductase iron-sulfur subunit [K03886; EC 7.1.1.8]
- PU629_14445: cytochrome b6 [K03887; EC 7.1.1.8]
- PU629_14440: c-type cytochrome [K03888; EC 7.1.1.8]
- cyoE (PU629_10100): heme o synthase [K02257; EC 2.5.1.141]
- cyoE (PU629_16370): heme o synthase [K02257; EC 2.5.1.141]
- PU629_18400: heme o synthase [K02257; EC 2.5.1.141]
- cyoD (PU629_01100): cytochrome o ubiquinol oxidase subunit IV [K02300]
- PU629_16350: cytochrome C oxidase subunit IV family protein [K02277; EC 7.1.1.9]
- PU629_16355: cytochrome (ubi)quinol oxidase subunit III [K02276; EC 7.1.1.9]
- PU629_16360: cytochrome c oxidase subunit I [K02274; EC 7.1.1.9]
- coxB (PU629_16365): cytochrome c oxidase subunit II [K02275; EC 7.1.1.9]
- PU629_16375: heme A synthase [K02259; EC 1.17.99.9]
- qoxD (PU629_01375): cytochrome aa3 quinol oxidase subunit IV [K02829; EC 7.1.1.5]
- PU629_18395: cytochrome C oxidase subunit IV family protein [K02829; EC 7.1.1.5]
- qoxC (PU629_01370): cytochrome aa3 quinol oxidase subunit III [K02828; EC 7.1.1.5]
- qoxC (PU629_18390): cytochrome aa3 quinol oxidase subunit III [K02828; EC 7.1.1.5]
- PU629_01110: cbb3-type cytochrome c oxidase subunit I [K02827; EC 7.1.1.5]
- qoxB (PU629_01365): cytochrome aa3 quinol oxidase subunit I [K02827; EC 7.1.1.5]
- PU629_18385: cbb3-type cytochrome c oxidase subunit I [K02827; EC 7.1.1.5]
- qoxA (PU629_01115): cytochrome aa3 quinol oxidase subunit II [K02826; EC 7.1.1.5]
- qoxA (PU629_01360): cytochrome aa3 quinol oxidase subunit II [K02826; EC 7.1.1.5]
- PU629_18380: cytochrome c oxidase subunit II [K02826; EC 7.1.1.5]
- cyoC (PU629_01105): cytochrome o ubiquinol oxidase subunit III [K02299]
- PU629_16680: cytochrome d ubiquinol oxidase subunit II [K00426; EC 7.1.1.7]
- atpA (PU629_01770): F0F1 ATP synthase subunit alpha [K02111; EC 7.1.2.2, 7.2.2.1]
- atpD (PU629_01780): F0F1 ATP synthase subunit beta [K02112; EC 7.1.2.2, 7.2.2.1]
- atpG (PU629_01775): ATP synthase F1 subunit gamma [K02115]
- PU629_01765: F0F1 ATP synthase subunit delta [K02113]
- PU629_01785: F0F1 ATP synthase subunit epsilon [K02114]
- atpB (PU629_01750): F0F1 ATP synthase subunit A [K02108]
- atpF (PU629_01760): F0F1 ATP synthase subunit B [K02109]
- atpE (PU629_01755): F0F1 ATP synthase subunit C [K02110]
- PU629_19840: manganese-dependent inorganic pyrophosphatase [K15986; EC 3.6.1.1]
- ppaX (PU629_04370): pyrophosphatase PpaX [K06019; EC 3.6.1.1]

Modules complete in this genome
- Cytochrome bc1 complex respiratory unit (M00151)
- Cytochrome c oxidase, prokaryotes (M00155)
- Cytochrome aa3-600 menaquinol oxidase (M00416)
- F-type ATPase, prokaryotes and chloroplasts (M00157)
